MapMan bin: Secondary metabolism > terpenoids > mevalonate pathway
Species: Miscanthus sinensis
Database: MapMan bin assignment (PLAZA 5.0)
Identifier: 9.1.1
Parent bin: Secondary metabolism > terpenoids
Child terms with annotated genes: Secondary metabolism > terpenoids > mevalonate pathway > acetyl-CoA C-acyltransferase (6); Secondary metabolism > terpenoids > mevalonate pathway > 3-hydroxy-3-methylglutaryl-CoA synthase (6); Secondary metabolism > terpenoids > mevalonate pathway > 3-hydroxy-3-methylglutaryl-CoA reductase (5); Secondary metabolism > terpenoids > mevalonate pathway > mevalonate kinase (2); Secondary metabolism > terpenoids > mevalonate pathway > phosphomevalonate kinase (2); Secondary metabolism > terpenoids > mevalonate pathway > mevalonate diphosphate decarboxylase (2); Secondary metabolism > terpenoids > mevalonate pathway > isopentenyl diphosphate isomerase (4)

Secondary metabolism > terpenoids > mevalonate pathway > acetyl-CoA C-acyltransferase (6):
- Misin02G318900
- Misin05G099500
- Misin14G151800
- Misin01G331400
- Misin06G054100
- Misin15G206200

Secondary metabolism > terpenoids > mevalonate pathway > 3-hydroxy-3-methylglutaryl-CoA synthase (6):
Misin01G507500 Misin02G486600 Misin03G244700 Misin04G251900 Misin07G253100 MisinT196900

Secondary metabolism > terpenoids > mevalonate pathway > 3-hydroxy-3-methylglutaryl-CoA reductase (5):
Misin03G211200, Misin04G231700, Misin07G235200, Misin07G465900, Misin13G180300

Secondary metabolism > terpenoids > mevalonate pathway > mevalonate kinase (2):
Misin19G188000, Misin08G010600

Secondary metabolism > terpenoids > mevalonate pathway > phosphomevalonate kinase (2):
- Misin01G414400
- Misin02G394300

Secondary metabolism > terpenoids > mevalonate pathway > mevalonate diphosphate decarboxylase (2):
- Misin07G525800
- Misin08G310400

Secondary metabolism > terpenoids > mevalonate pathway > isopentenyl diphosphate isomerase (4):
Misin04G313700, Misin17G140600, Misin03G288700, Misin16G140400
